Organism: Rhizophagus irregularis DAOM 197198w. Proteins placed by automatic annotation (unreviewed entries).

Member: nitrite reductase [NAD(P)H] (EC 1.7.1.4); nitrite reductase (NADH) (EC 1.7.1.15). Genes: RirG_271440 (A0A015J631), RirG_251080 (A0A015JZU5)
  NH4(+) + 3 NAD(+) + 2 H2O = nitrite + 3 NADH + 5 H(+) [RHEA:24628]
  NH4(+) + 3 NADP(+) + 2 H2O = nitrite + 3 NADPH + 5 H(+) [RHEA:24632]

Pathway: nitrate reduction (assimilation) (nitrogen metabolism) in Rhizophagus irregularis DAOM 197198w.
